Pathway: Pyrimidine metabolism - Rhodobacterales bacterium HKCCA1288
KEGG pathway rbx00240
Organism: Rhodobacterales bacterium HKCCA1288 (Prokaryotes > Bacteria > Alphaproteobacteria > unclassified Rhodobacterales)
Genes are placed on KEGG's reference pathway by orthology. The organism may not use every step.
Class: Metabolism > Nucleotide metabolism

[Pyrimidine ribonucleotide biosynthesis, UMP => UDP/UTP,CDP/CTP (module M00052, complete in this genome)]
(1) UMP <=> UDP. ATP + UMP <=> ADP + UDP (R00158, EC 2.7.4.22). Catalysed by uridylate kinase: I3V23_03050.
(2) UDP <=> UTP. ATP + UDP <=> ADP + UTP (R00156, EC 2.7.4.6). Catalysed by nucleoside-diphosphate kinase: ndk (I3V23_00920).
(3) UTP => CTP. ATP + UTP + Ammonia <=> ADP + Orthophosphate + CTP (R00571, EC 6.3.4.2). Catalysed by CTP synthase: I3V23_12025. Alternatively: ATP + UTP + L-Glutamine + H2O <=> ADP + Orthophosphate + CTP + L-Glutamate (R00573, EC 6.3.4.2). Catalysed by CTP synthase: I3V23_12025.
(4) CTP <=> CDP. ATP + CDP <=> ADP + CTP (R00570, EC 2.7.4.6). Catalysed by nucleoside-diphosphate kinase: ndk.

[De novo pyrimidine biosynthesis, glutamine (+ PRPP) => UMP (module M00051, partly present)]
(1) L-Glutamine => Carbamoyl phosphate. 2 ATP + L-Glutamine + HCO3- + H2O <=> 2 ADP + Orthophosphate + L-Glutamate + Carbamoyl phosphate (R00575, EC 6.3.5.5). Catalysed by carbamoyl-phosphate synthase large subunit: carB (I3V23_05935); carbamoyl-phosphate synthase small subunit: carA (I3V23_00270).
(2) Carbamoyl phosphate => N-Carbamoyl-L-aspartate. Carbamoyl phosphate + L-Aspartate <=> Orthophosphate + N-Carbamoyl-L-aspartate (R01397, EC 2.1.3.2). Catalysed by aspartate carbamoyltransferase catalytic subunit: I3V23_07370.
(3) N-Carbamoyl-L-aspartate <=> (S)-Dihydroorotate. (S)-Dihydroorotate + H2O <=> N-Carbamoyl-L-aspartate (R01993, EC 3.5.2.3). Catalysed by dihydroorotase: pyrC (I3V23_03795), pyrC (I3V23_07375).
(4) (S)-Dihydroorotate <=> Orotate. (S)-Dihydroorotate + Quinone <=> Orotate + Hydroquinone (R01868, EC 1.3.5.2). Catalysed by dihydroorotate dehydrogenase: I3V23_12330.
(5) Orotate + 5-Phospho-alpha-D-ribose 1-diphosphate <=> Orotidine 5'-phosphate. Orotidine 5'-phosphate + Diphosphate <=> Orotate + 5-Phospho-alpha-D-ribose 1-diphosphate (R01870, EC 2.4.2.10). Catalysed by orotate phosphoribosyltransferase: I3V23_03800.
(6) Orotidine 5'-phosphate => UMP. Orotidine 5'-phosphate <=> UMP + CO2 (R00965, EC 4.1.1.23). Catalysed by orotidine-5'-phosphate decarboxylase: pyrF (I3V23_07825).

[Pyrimidine deoxyribonucleotide biosynthesis, UDP => dTTP (module M00938, partly present)]
(1) UDP => dUDP. dUDP + Thioredoxin disulfide + H2O <=> Thioredoxin + UDP (R02018, EC 1.17.4.1). Catalysed by ribonucleoside-diphosphate reductase alpha chain: I3V23_03080, I3V23_06995.
(2) dUDP <=> dUTP. ATP + dUDP <=> ADP + dUTP (R02331, EC 2.7.4.6). Catalysed by nucleoside-diphosphate kinase: ndk.
(3) dUTP => dUMP. dUTP + H2O <=> dUMP + Diphosphate (R02100, EC 3.6.1.23). Catalysed by dUTP diphosphatase: dut (I3V23_11360).
(4) dUMP => dTMP. dUMP + 5,10-Methylenetetrahydrofolate <=> Dihydrofolate + dTMP (R02101, EC 2.1.1.45). Catalysed by thymidylate synthase: I3V23_05675.
(5) dTMP => dTDP. ATP + dTMP <=> ADP + dTDP (R02094, EC 2.7.4.9). Catalysed by dTMP kinase: tmk (I3V23_04295).
(6) dTDP <=> dTTP. ATP + dTDP <=> ADP + dTTP (R02093, EC 2.7.4.6). Catalysed by nucleoside-diphosphate kinase: ndk.

[Deoxyribonucleotide biosynthesis, ADP/GDP/CDP/UDP => dATP/dGTP/dCTP/dUTP (module M00053, partly present)]
(1) ADP => dADP. dADP + Thioredoxin disulfide + H2O <=> Thioredoxin + ADP (R02017, EC 1.17.4.1). Catalysed by ribonucleoside-diphosphate reductase alpha chain: I3V23_03080, I3V23_06995.
(2) dADP => dATP. ATP + dADP <=> ADP + dATP (R01137, EC 2.7.4.6). Catalysed by nucleoside-diphosphate kinase: ndk.
(3) New starting compound: GDP => dGDP. dGDP + Thioredoxin disulfide + H2O <=> GDP + Thioredoxin (R02019, EC 1.17.4.1). Catalysed by ribonucleoside-diphosphate reductase alpha chain: I3V23_03080, I3V23_06995.
(4) dGDP => dGTP. ATP + dGDP <=> ADP + dGTP (R01857, EC 2.7.4.6). Catalysed by nucleoside-diphosphate kinase: ndk.
(5) New starting compound: CDP => dCDP. dCDP + Thioredoxin disulfide + H2O <=> Thioredoxin + CDP (R02024, EC 1.17.4.1). Catalysed by ribonucleoside-diphosphate reductase alpha chain: I3V23_03080, I3V23_06995.
(6) dCDP <=> dCTP. ATP + dCDP <=> ADP + dCTP (R02326, EC 2.7.4.6). Catalysed by nucleoside-diphosphate kinase: ndk.
(7) New starting compound: UDP => dUDP. Reaction R02018 (I3V23_03080, I3V23_06995), as in step 1 of module M00938.
(8) dUDP <=> dUTP. Reaction R02331 (ndk), as in step 2 of module M00938.

[Further reactions]
  Uracil => UMP. UMP + Diphosphate <=> Uracil + 5-Phospho-alpha-D-ribose 1-diphosphate (R00966, EC 2.4.2.9). Catalysed by uracil phosphoribosyltransferase: upp (I3V23_12285).
  UMP => Uridine. UMP + H2O <=> Uridine + Orthophosphate (R00963, EC 3.1.3.5). Catalysed by 5'/3'-nucleotidase: surE (I3V23_05780).
  Uracil <=> Pseudouridine 5'-phosphate. Uracil + D-Ribose 5-phosphate <=> Pseudouridine 5'-phosphate + H2O (R01055, EC 4.2.1.70). Catalysed by pseudouridylate synthase: I3V23_02710.
  dUMP => dUDP. ATP + dUMP <=> ADP + dUDP (R02098, EC 2.7.4.9). Catalysed by dTMP kinase: tmk.
  dUMP => Deoxyuridine. dUMP + H2O <=> Deoxyuridine + Orthophosphate (R02102, EC 3.1.3.5, 3.1.3.89). Catalysed by 5'/3'-nucleotidase: surE; 5'-nucleotidase: I3V23_09835.
  Deoxyuridine => dUMP. ATP + Deoxyuridine <=> ADP + dUMP (R02099, EC 2.7.1.21). Catalysed by thymidine kinase: I3V23_05925.
  Deoxyuridine <=> Uracil. Deoxyuridine + Orthophosphate <=> Uracil + 2-Deoxy-D-ribose 1-phosphate (R02484, EC 2.4.2.4). Catalysed by thymidine phosphorylase: I3V23_12265.
  dTMP => Thymidine. dTMP + H2O <=> Thymidine + Orthophosphate (R01569, EC 3.1.3.5, 3.1.3.89). Catalysed by 5'/3'-nucleotidase: surE; 5'-nucleotidase: I3V23_09835.
  Thymidine => dTMP. ATP + Thymidine <=> ADP + dTMP (R01567, EC 2.7.1.21). Catalysed by thymidine kinase: I3V23_05925.
  Thymidine <=> Thymine + 2-Deoxy-D-ribose 1-phosphate. Thymidine + Orthophosphate <=> Thymine + 2-Deoxy-D-ribose 1-phosphate (R01570, EC 2.4.2.4). Catalysed by thymidine phosphorylase: I3V23_12265.
  dTTP => dTMP. dTTP + H2O <=> dTMP + Diphosphate (R11323, EC 3.6.1.9, 3.6.1.-). Catalysed by nucleoside triphosphate diphosphatase: mazG (I3V23_02925); nucleoside triphosphate pyrophosphatase: maf (I3V23_09310), maf (I3V23_12620).
  UTP => UMP. UTP + H2O <=> UMP + Diphosphate (R00662, EC 3.6.1.9, 3.6.1.-). Catalysed by nucleoside triphosphate diphosphatase: mazG; nucleoside triphosphate pyrophosphatase: maf.
  CTP => CMP. CTP + H2O <=> CMP + Diphosphate (R00515, EC 3.6.1.9, 3.6.1.-). Catalysed by nucleoside triphosphate diphosphatase: mazG; nucleoside triphosphate pyrophosphatase: maf.
  CMP => Cytidine. CMP + H2O <=> Cytidine + Orthophosphate (R00511, EC 3.1.3.5). Catalysed by 5'/3'-nucleotidase: surE.
  CMP <=> CDP. ATP + CMP <=> ADP + CDP (R00512, EC 2.7.4.25). Catalysed by CMP/dCMP kinase: I3V23_10855.
  dCMP => Deoxycytidine. dCMP + H2O <=> Deoxycytidine + Orthophosphate (R01664, EC 3.1.3.5, 3.1.3.89). Catalysed by 5'/3'-nucleotidase: surE; 5'-nucleotidase: I3V23_09835.
  dCMP <=> dCDP. ATP + dCMP <=> ADP + dCDP (R01665, EC 2.7.4.25). Catalysed by CMP/dCMP kinase: I3V23_10855.
  2'-Deoxy-5-hydroxymethylcytidine-5'-diphosphate => 2'-Deoxy-5-hydroxymethylcytidine-5'-triphosphate. 2'-Deoxy-5-hydroxymethylcytidine-5'-diphosphate + ATP <=> 2'-Deoxy-5-hydroxymethylcytidine-5'-triphosphate + ADP (R00139, EC 2.7.4.6). Catalysed by nucleoside-diphosphate kinase: ndk.
  Deoxycytidine => Deoxyuridine. Deoxycytidine + H2O <=> Deoxyuridine + Ammonia (R02485, EC 3.5.4.5). Catalysed by cytidine deaminase: I3V23_12260.
  dCTP => dUTP. dCTP + H2O <=> dUTP + Ammonia (R02325, EC 3.5.4.13). Catalysed by dCTP deaminase: I3V23_03705.
  Cytidine => Uridine. Cytidine + H2O <=> Uridine + Ammonia (R01878, EC 3.5.4.5). Catalysed by cytidine deaminase: I3V23_12260.
  2',3'-Cyclic UMP => 3'-UMP. 2',3'-Cyclic UMP + H2O <=> 3'-UMP (R03538, EC 3.1.4.16). Catalysed by 2',3'-cyclic-nucleotide 2'-phosphodiesterase / 3'-nucleotidase: I3V23_07230; 2',3'-cyclic-nucleotide 2'-phosphodiesterase: I3V23_11900.
  3'-UMP => Uridine. 3'-UMP + H2O <=> Uridine + Orthophosphate (R01877, EC 3.1.3.6). Catalysed by 2',3'-cyclic-nucleotide 2'-phosphodiesterase / 3'-nucleotidase: I3V23_07230; 5'/3'-nucleotidase: surE.
  2',3'-Cyclic CMP => 3'-CMP. 2',3'-Cyclic CMP + H2O <=> 3'-CMP (R03929, EC 3.1.4.16). Catalysed by 2',3'-cyclic-nucleotide 2'-phosphodiesterase / 3'-nucleotidase: I3V23_07230; 2',3'-cyclic-nucleotide 2'-phosphodiesterase: I3V23_11900.
  3'-CMP => Cytidine. 3'-CMP + H2O <=> Cytidine + Orthophosphate (R02370, EC 3.1.3.6). Catalysed by 2',3'-cyclic-nucleotide 2'-phosphodiesterase / 3'-nucleotidase: I3V23_07230; 5'/3'-nucleotidase: surE.

[Compounds on the reference map, across all species]
UDP; DNA; RNA; CMP; CTP; L-Glutamine; UTP; Urea; beta-Alanine; UMP; Uracil; CDP; 5-Phospho-alpha-D-ribose 1-diphosphate; Carbamoyl phosphate; Thymine; Thymidine; 3-Oxopropanoate; dCMP; Orotate; Uridine; (S)-Dihydroorotate; dTDP; dTMP; dUMP; Cytosine; Malonate; 5,6-Dihydrouracil; N-Carbamoyl-L-aspartate; dCTP; dTTP; dUTP; Cytidine; Deoxyuridine; 2-Deoxy-D-ribose 1-phosphate; dCDP; Barbiturate; Deoxycytidine; 3',5'-Cyclic CMP; 3-Hydroxypropanoate; Orotidine 5'-phosphate; Pseudouridine 5'-phosphate; (R)-3-Amino-2-methylpropanoate; dUDP; 3'-UMP; Carbamate; Pseudouridine; Methylmalonate; 2',3'-Cyclic CMP; 2',3'-Cyclic UMP; 5-Methylcytosine; 3-Ureidopropionate; 5-Hydroxymethyldeoxycytidylate; 5-Methylbarbiturate; 3'-CMP; P1,P4-Bis(5'-uridyl) tetraphosphate; 2'-Deoxy-5-hydroxymethylcytidine-5'-diphosphate; 2'-Deoxy-5-hydroxymethylcytidine-5'-triphosphate; 3-Oxo-3-ureidopropanoate; (Z)-3-Ureidoacrylate peracid; (Z)-3-Peroxyaminoacrylate; Aminoacrylate; Ureidoacrylate; 3-Oxo-3-ureidoisobutyrate; (R)-5,6-Dihydrothymine; (R)-3-Ureidoisobutyrate; 3',5'-Cyclic UMP

[Modules complete in this genome]
  Pyrimidine ribonucleotide biosynthesis, UMP => UDP/UTP,CDP/CTP (M00052)

[Related pathways]
  Pentose phosphate pathway; Arginine biosynthesis; Alanine, aspartate and glutamate metabolism; Valine, leucine and isoleucine degradation; beta-Alanine metabolism
